LPS core biosynthesis in Algoriphagus kandeliae

Class: Bacterial outer membrane biogenesis. Proteins placed by automatic annotation (unreviewed entries).

Member: lipid IVA 3-deoxy-D-manno-octulosonic acid transferase (EC 2.4.99.12). Genes: E4S40_08250 (A0A4Y9QUB5)
  lipid IVA (E. coli) + CMP-3-deoxy-beta-D-manno-octulosonate = alpha-Kdo-(2->6)-lipid IVA (E. coli) + CMP + H(+) [RHEA:28066]
